Cysteine biosynthesis in Pelolinea submarina MO-CFX1

Genome GCF_003966975.1 (Chloroflexota); 2 of 8 orthologous groups present.

- CysE, Serine acetyltransferase (COG1045; EC 2.3.1.30): Pelsub_RS00380 (WP_116225099.1, 215 aa)
  L-serine + acetyl-CoA = O-acetyl-L-serine + CoA
- CysK, Cysteine synthase (COG0031; EC 2.5.1.47): Pelsub_RS00375 (WP_116225098.1, 310 aa), Pelsub_RS11285 (WP_116223637.1, 488 aa)
  O-acetyl-L-serine + hydrogen sulfide = L-cysteine + acetate
Not found in this genome: CysN (COG2895), MET3 (COG2046), CysC (COG0529), CysH (COG0175), CysJ (COG0369), CysI (COG0155)
